EMBL GEMs Rickettsia asembonensis NMRCii: Membrane Lipid Metabolism
Organism: Rickettsia asembonensis NMRCii
35 reactions and 7 genes.
The model file names no subsystems; reactions are grouped by the subsystem or pathway that their identifiers have in BiGG, VMH, KEGG or MetaCyc, so a group may be only a fragment of its pathway.

1. Acetyl-CoA C-acetyltransferase (ACACT1r), EC 2.3.1.9
   2 Acetyl-CoA <=> Acetoacetyl-CoA + CoA  (cytosol)
   Genes: WP_041078246.1

2. 3-hydroxyacyl-CoA dehydrogenase (acetoacetyl-CoA) (HACD1), EC 1.1.1.35
   Acetoacetyl-CoA + H+ + NADH <=> (S)-3-Hydroxybutanoyl-CoA + NAD+  (cytosol)
   Genes: WP_041078563.1

3. 3-hydroxyacyl-CoA dehydratase (3-hydroxybutanoyl-CoA) (ECOAH1), EC 4.2.1.55
   (S)-3-Hydroxybutanoyl-CoA <=> Crotonoyl-CoA + H2O  (cytosol)
   Genes: WP_041078563.1

4. Acyl-CoA dehydrogenase (butanoyl-CoA) (ACOAD1f), EC 1.3.99.3
   Butanoyl-CoA + FAD <=> Crotonoyl-CoA + FADH2  (cytosol)

5. Acetyl-CoA C-acyltransferase (butanoyl-CoA) (r) (ACACT2r), EC 2.3.1.9
   Acetyl-CoA + Butanoyl-CoA <=> 3-Oxohexanoyl-CoA + CoA  (cytosol)
   Genes: WP_041078246.1

6. 3-hydroxyacyl-CoA dehydrogenase (3-oxohexanoyl-CoA) (HACD2), EC 1.1.1.35
   3-Oxohexanoyl-CoA + H+ + NADH <=> (S)-3-Hydroxyhexanoyl-CoA + NAD+  (cytosol)
   Genes: WP_041078563.1

7. 3-hydroxyacyl-CoA dehydratase (3-hydroxyhexanoyl-CoA) (ECOAH2), EC 4.2.1.74
   (S)-3-Hydroxyhexanoyl-CoA <=> H2O + Trans-Hex-2-enoyl-CoA  (cytosol)
   Genes: WP_041078563.1

8. Acyl-CoA dehydrogenase (hexanoyl-CoA) (ACOAD2f), EC 1.3.99.3
   FAD + Hexanoyl-CoA (n-C6:0CoA) <=> FADH2 + Trans-Hex-2-enoyl-CoA  (cytosol)

9. Acetyl-CoA C-acyltransferase (octanoyl-CoA) (r) (ACACT4r), EC 2.3.1.9
   Acetyl-CoA + Octanoyl-CoA (n-C8:0CoA) <=> 3-Oxodecanoyl-CoA + CoA  (cytosol)

10. 3-hydroxyacyl-CoA dehydrogenase (3-oxodecanoyl-CoA) (HACD4), EC 1.1.1.35
   3-Oxodecanoyl-CoA + H+ + NADH <=> (S)-3-Hydroxydecanoyl-CoA + NAD+  (cytosol)
   Genes: WP_041078563.1

11. 3-hydroxyacyl-CoA dehydratase (3-hydroxydecanoyl-CoA) (ECOAH4), EC 4.2.1.74
   (S)-3-Hydroxydecanoyl-CoA <=> Trans-Dec-2-enoyl-CoA + H2O  (cytosol)
   Genes: WP_041078563.1

12. Acyl-CoA dehydrogenase (decanoyl-CoA) (ACOAD4f), EC 1.3.99.3
   Decanoyl-CoA (n-C10:0CoA) + FAD <=> Trans-Dec-2-enoyl-CoA + FADH2  (cytosol)

13. Acetyl-CoA C-acyltransferase (dodecanoyl-CoA) (r) (ACACT6r), EC 2.3.1.9
   Acetyl-CoA + Dodecanoyl-CoA (n-C12:0CoA) <=> 3-Oxotetradecanoyl-CoA + CoA  (cytosol)

14. 3-hydroxyacyl-CoA dehydrogenase (3-oxotetradecanoyl-CoA) (HACD6), EC 1.1.1.35
   3-Oxotetradecanoyl-CoA + H+ + NADH <=> (S)-3-Hydroxytetradecanoyl-CoA + NAD+  (cytosol)
   Genes: WP_041078563.1

15. 3-hydroxyacyl-CoA dehydratase (3-hydroxytetradecanoyl-CoA) (ECOAH6), EC 4.2.1.74
   (S)-3-Hydroxytetradecanoyl-CoA <=> H2O + Trans-Tetradec-2-enoyl-CoA  (cytosol)
   Genes: WP_041078563.1

16. 3-cis-2-trans-enoyl-CoA isomerase (CTECOAI6), EC 5.3.3.8
   Tetradecenoyl-CoA (n-C14:1CoA) <=> Trans-Tetradec-2-enoyl-CoA  (cytosol)

17. Acetyl-CoA C-acyltransferase (tetradecanoyl-CoA) (r) (ACACT7r), EC 2.3.1.9
   Acetyl-CoA + Tetradecanoyl-CoA (n-C14:0CoA) <=> 3-Oxohexadecanoyl-CoA + CoA  (cytosol)

18. 3-hydroxyacyl-CoA dehydrogenase (3-oxohexadecanoyl-CoA) (HACD7), EC 1.1.1.35
   3-Oxohexadecanoyl-CoA + H+ + NADH <=> (S)-3-Hydroxyhexadecanoyl-CoA + NAD+  (cytosol)
   Genes: WP_041078563.1

19. 3-hydroxyacyl-CoA dehydratase (3-hydroxyhexadecanoyl-CoA) (ECOAH7), EC 4.2.1.74
   (S)-3-Hydroxyhexadecanoyl-CoA <=> H2O + Trans-Hexadec-2-enoyl-CoA  (cytosol)
   Genes: WP_041078563.1

20. Acyl-CoA dehydrogenase (hexadecanoyl-CoA) (ACOAD7f), EC 1.3.99.3
   FAD + Palmitoyl-CoA (n-C16:0CoA) <=> FADH2 + Trans-Hexadec-2-enoyl-CoA  (cytosol)

21. Acetyl-CoA carboxylase (ACCOAC), EC 6.4.1.2
   Acetyl-CoA + ATP + Bicarbonate => ADP + H+ + Malonyl-CoA + Phosphate  (cytosol)

22. Malonyl-CoA-ACP transacylase (MCOATA), EC 2.3.1.86
   Acyl carrier protein + Malonyl-CoA <=> CoA + Malonyl-[acyl-carrier protein]  (cytosol)
   Genes: WP_041079103.1

23. Beta-ketoacyl-ACP synthase (KAS14), EC 2.3.1.86
   Acetyl-ACP + H+ + Malonyl-[acyl-carrier protein] => Acyl carrier protein + Acetoacetyl-ACP + CO2  (cytosol)
   Genes: WP_041079323.1 or WP_041079345.1

24. Acetyl-CoA ACP transacylase (ACOATA), EC 2.3.1.86
   Acyl carrier protein + Acetyl-CoA <=> Acetyl-ACP + CoA  (cytosol)
   Genes: WP_041079323.1 or WP_041079345.1

25. Beta-ketoacyl-ACP synthase (2) (KAS15), EC 2.3.1.180
   Acetyl-CoA + H+ + Malonyl-[acyl-carrier protein] => Acetoacetyl-ACP + CO2 + CoA  (cytosol)
   Genes: WP_041079323.1 or WP_041079345.1

26. 3-hydroxy-myristoyl-ACP synthesis (KAS16)
   Dodecanoyl-ACP (n-C12:0ACP) + 2 H+ + Malonyl-[acyl-carrier protein] + NADPH => (R)-3-Hydroxytetradecanoyl-[acyl-carrier protein] + Acyl carrier protein + CO2 + NADP+  (cytosol)
   Genes: WP_041079345.1 and WP_041079347.1

27. Malonyl-ACP decarboxylase (MACPD), EC 4.1.1.87
   H+ + Malonyl-[acyl-carrier protein] => Acetyl-ACP + CO2  (cytosol)
   Genes: WP_041079323.1 or WP_041079345.1

28. Acyl-CoA dehydrogenase (octanoyl-CoA) (ACOAD3f), EC 1.3.99.3
   FAD + Octanoyl-CoA (n-C8:0CoA) <=> FADH2 + Trans-Oct-2-enoyl-CoA  (cytosol)

29. 3-hydroxyacyl-CoA dehydratase (3-hydroxyoctanoyl-CoA) (ECOAH3), EC 4.2.1.74
   (S)-3-Hydroxyoctanoyl-CoA <=> H2O + Trans-Oct-2-enoyl-CoA  (cytosol)
   Genes: WP_041078563.1

30. Acyl-CoA dehydrogenase (dodecanoyl-CoA) (ACOAD5f), EC 1.3.99.3
   Dodecanoyl-CoA (n-C12:0CoA) + FAD => Trans-Dodec-2-enoyl-CoA + FADH2  (cytosol)

31. 3-hydroxyacyl-CoA dehydratase (3-hydroxydodecanoyl-CoA) (ECOAH5), EC 4.2.1.74
   (S)-3-Hydroxydodecanoyl-CoA <=> Trans-Dodec-2-enoyl-CoA + H2O  (cytosol)
   Genes: WP_041078563.1

32. 3-hydroxyacyl-CoA dehydrogenase (3-oxooctanoyl-CoA) (HACD3), EC 1.1.1.35
   3-Oxooctanoyl-CoA + H+ + NADH <=> (S)-3-Hydroxyoctanoyl-CoA + NAD+  (cytosol)
   Genes: WP_041078563.1

33. 3-hydroxyacyl-CoA dehydrogenase (3-oxododecanoyl-CoA) (HACD5), EC 1.1.1.35
   3-Oxododecanoyl-CoA + H+ + NADH <=> (S)-3-Hydroxydodecanoyl-CoA + NAD+  (cytosol)
   Genes: WP_041078563.1

34. CDP-Diacylglycerol pyrophostatase (Ecoli) (CDAPPA_EC)
   H2O + 0.02 CDPdiacylglycerol (E coli) => CMP + 2 H+ + 0.02 Phosphatidate (E.coli)  (cytosol)

35. CDP-Diacylglycerol synthetase (Ecoli) (DASYN_EC)
   CTP + H+ + 0.02 Phosphatidate (E.coli) <=> Diphosphate + 0.02 CDPdiacylglycerol (E coli)  (cytosol)
   Genes: WP_041077716.1